A KEGG organism pathway
Organism: Gemmobacter fulvus (Prokaryotes > Bacteria > Alphaproteobacteria > Gemmobacter)
The steps and any description are KEGG's general ones. This genome's genes are matched to them by orthology.

Reaction sequence 1
1) Uracil <=> 5,6-Dihydrouracil. 5,6-Dihydrouracil + NAD+ <=> Uracil + NADH + H+ (R00977, EC 1.3.1.1). Catalysed by dihydropyrimidine dehydrogenase (NAD+) subunit PreT: KM031_15535; dihydropyrimidine dehydrogenase (NAD+) subunit PreA: preA (KM031_15540).
2) 5,6-Dihydrouracil <=> 3-Ureidopropionate. 5,6-Dihydrouracil + H2O <=> 3-Ureidopropionate (R02269, EC 3.5.2.2). Catalysed by dihydropyrimidinase: hydA (KM031_15775).
3) 3-Ureidopropionate => beta-Alanine. 3-Ureidopropionate + H2O <=> beta-Alanine + CO2 + Ammonia (R00905, EC 3.5.1.6). Catalysed by beta-ureidopropionase / N-carbamoyl-L-amino-acid hydrolase: KM031_10325, KM031_15770, KM031_17480.
4) New starting compound: Thymine <=> (R)-5,6-Dihydrothymine. (R)-5,6-Dihydrothymine + NAD+ <=> Thymine + NADH + H+ (R11026, EC 1.3.1.1). Catalysed by dihydropyrimidine dehydrogenase (NAD+) subunit PreT: KM031_15535; dihydropyrimidine dehydrogenase (NAD+) subunit PreA: preA.
5) (R)-5,6-Dihydrothymine <=> (R)-3-Ureidoisobutyrate. (R)-5,6-Dihydrothymine + H2O <=> (R)-3-Ureidoisobutyrate (R03055, EC 3.5.2.2). Catalysed by dihydropyrimidinase: hydA.
6) (R)-3-Ureidoisobutyrate => (R)-3-Amino-2-methylpropanoate. (R)-3-Ureidoisobutyrate + H2O <=> (R)-3-Amino-2-methylpropanoate + CO2 + Ammonia (R04666, EC 3.5.1.6). Catalysed by beta-ureidopropionase / N-carbamoyl-L-amino-acid hydrolase: KM031_10325, KM031_15770, KM031_17480.

Reaction sequence 2
1) UDP => dUDP. dUDP + Thioredoxin disulfide + H2O <=> Thioredoxin + UDP (R02018, EC 1.17.4.1). Catalysed by ribonucleoside-diphosphate reductase alpha chain: KM031_01915, KM031_07935, nrdE (KM031_09520); ribonucleoside-diphosphate reductase beta chain: nrdF (KM031_09515).
2) dUDP <=> dUTP. ATP + dUDP <=> ADP + dUTP (R02331, EC 2.7.4.6). Catalysed by nucleoside-diphosphate kinase: ndk (KM031_00210).
3) dUTP => dUMP. dUTP + H2O <=> dUMP + Diphosphate (R02100, EC 3.6.1.23). Catalysed by dUTP diphosphatase: dut (KM031_14535).
4) dUMP => dTMP. 5,10-Methylenetetrahydrofolate + dUMP + NADPH + H+ <=> Tetrahydrofolate + dTMP + NADP+ (R06613, EC 2.1.1.148). Catalysed by thymidylate synthase (FAD): thyX (KM031_04205).
5) dTMP => dTDP. ATP + dTMP <=> ADP + dTDP (R02094, EC 2.7.4.9). Catalysed by dTMP kinase: tmk (KM031_16065).
6) dTDP <=> dTTP. ATP + dTDP <=> ADP + dTTP (R02093, EC 2.7.4.6). Catalysed by nucleoside-diphosphate kinase: ndk.

Reaction sequence 3
1) UMP <=> UDP. ATP + UMP <=> ADP + UDP (R00158, EC 2.7.4.22). Catalysed by uridylate kinase: pyrH (KM031_02605).
2) UDP <=> UTP. ATP + UDP <=> ADP + UTP (R00156, EC 2.7.4.6). Catalysed by nucleoside-diphosphate kinase: ndk.
3) UTP => CTP. ATP + UTP + Ammonia <=> ADP + Orthophosphate + CTP (R00571, EC 6.3.4.2). Catalysed by CTP synthase: KM031_04075. Alternatively: ATP + UTP + L-Glutamine + H2O <=> ADP + Orthophosphate + CTP + L-Glutamate (R00573, EC 6.3.4.2). Catalysed by CTP synthase: KM031_04075.
4) CTP <=> CDP. ATP + CDP <=> ADP + CTP (R00570, EC 2.7.4.6). Catalysed by nucleoside-diphosphate kinase: ndk.

Reaction sequence 4
1) ADP => dADP. dADP + Thioredoxin disulfide + H2O <=> Thioredoxin + ADP (R02017, EC 1.17.4.1). Catalysed by ribonucleoside-diphosphate reductase alpha chain: KM031_01915, KM031_07935, nrdE; ribonucleoside-diphosphate reductase beta chain: nrdF.
2) dADP => dATP. ATP + dADP <=> ADP + dATP (R01137, EC 2.7.4.6). Catalysed by nucleoside-diphosphate kinase: ndk.
3) New starting compound: GDP => dGDP. dGDP + Thioredoxin disulfide + H2O <=> GDP + Thioredoxin (R02019, EC 1.17.4.1). Catalysed by ribonucleoside-diphosphate reductase alpha chain: KM031_01915, KM031_07935, nrdE; ribonucleoside-diphosphate reductase beta chain: nrdF.
4) dGDP => dGTP. ATP + dGDP <=> ADP + dGTP (R01857, EC 2.7.4.6). Catalysed by nucleoside-diphosphate kinase: ndk.
5) New starting compound: CDP => dCDP. dCDP + Thioredoxin disulfide + H2O <=> Thioredoxin + CDP (R02024, EC 1.17.4.1). Catalysed by ribonucleoside-diphosphate reductase alpha chain: KM031_01915, KM031_07935, nrdE; ribonucleoside-diphosphate reductase beta chain: nrdF.
6) dCDP <=> dCTP. ATP + dCDP <=> ADP + dCTP (R02326, EC 2.7.4.6). Catalysed by nucleoside-diphosphate kinase: ndk.
7) New starting compound: UDP => dUDP. Reaction R02018 (KM031_01915, KM031_07935, nrdE, nrdF), as in step 1 of reaction sequence 2.
8) dUDP <=> dUTP. Reaction R02331 (ndk), as in step 2 of reaction sequence 2.

Reaction sequence 5
1) L-Glutamine => Carbamoyl phosphate. 2 ATP + L-Glutamine + HCO3- + H2O <=> 2 ADP + Orthophosphate + L-Glutamate + Carbamoyl phosphate (R00575, EC 6.3.5.5). Catalysed by carbamoyl-phosphate synthase large subunit: carB (KM031_04785); carbamoyl-phosphate synthase small subunit: carA (KM031_14860).
2) Carbamoyl phosphate => N-Carbamoyl-L-aspartate. Carbamoyl phosphate + L-Aspartate <=> Orthophosphate + N-Carbamoyl-L-aspartate (R01397, EC 2.1.3.2). Catalysed by aspartate carbamoyltransferase catalytic subunit: KM031_06185.
3) N-Carbamoyl-L-aspartate <=> (S)-Dihydroorotate. (S)-Dihydroorotate + H2O <=> N-Carbamoyl-L-aspartate (R01993, EC 3.5.2.3). Catalysed by dihydroorotase: pyrC (KM031_00635), pyrC (KM031_06195).
4) (S)-Dihydroorotate <=> Orotate. (S)-Dihydroorotate + Quinone <=> Orotate + Hydroquinone (R01868, EC 1.3.5.2). Catalysed by dihydroorotate dehydrogenase: KM031_03630. Alternatively: (S)-Dihydroorotate + NAD+ <=> Orotate + H+ + NADH (R01869, EC 1.3.1.14). Catalysed by dihydroorotate dehydrogenase (NAD+) catalytic subunit: KM031_17005.
5) Orotate + 5-Phospho-alpha-D-ribose 1-diphosphate <=> Orotidine 5'-phosphate. Orotidine 5'-phosphate + Diphosphate <=> Orotate + 5-Phospho-alpha-D-ribose 1-diphosphate (R01870, EC 2.4.2.10). Catalysed by orotate phosphoribosyltransferase: KM031_00630.
6) Orotidine 5'-phosphate => UMP. Orotidine 5'-phosphate <=> UMP + CO2 (R00965, EC 4.1.1.23). Catalysed by orotidine-5'-phosphate decarboxylase: pyrF (KM031_07320).

Further reactions
  Uracil => (Z)-3-Ureidoacrylate peracid. Uracil + Reduced FMN + Oxygen <=> (Z)-3-Ureidoacrylate peracid + FMN (R09936, EC 1.14.99.46). Catalysed by flavin reductase: KM031_19260.
  3-Oxopropanoate => 3-Hydroxypropanoate. 3-Hydroxypropanoate + NADP+ <=> 3-Oxopropanoate + NADPH + H+ (R09289, EC 1.1.1.-). Catalysed by 3-hydroxypropanoate dehydrogenase: KM031_15855, KM031_17150.
  Uracil => UMP. UMP + Diphosphate <=> Uracil + 5-Phospho-alpha-D-ribose 1-diphosphate (R00966, EC 2.4.2.9). Catalysed by uracil phosphoribosyltransferase: upp (KM031_13805).
  UMP => Uridine. UMP + H2O <=> Uridine + Orthophosphate (R00963, EC 3.1.3.5). Catalysed by 5'/3'-nucleotidase: surE (KM031_02865); 5'-nucleotidase / UDP-sugar diphosphatase: KM031_03620.
  Uracil <=> Pseudouridine 5'-phosphate. Uracil + D-Ribose 5-phosphate <=> Pseudouridine 5'-phosphate + H2O (R01055, EC 4.2.1.70). Catalysed by pseudouridylate synthase: KM031_00960.
  dUMP => dUDP. ATP + dUMP <=> ADP + dUDP (R02098, EC 2.7.4.9). Catalysed by dTMP kinase: tmk.
  dUMP => Deoxyuridine. dUMP + H2O <=> Deoxyuridine + Orthophosphate (R02102, EC 3.1.3.5, 3.1.3.89). Catalysed by 5'/3'-nucleotidase: surE; 5'-nucleotidase: KM031_09395; 5'-nucleotidase / UDP-sugar diphosphatase: KM031_03620.
  Deoxyuridine => dUMP. ATP + Deoxyuridine <=> ADP + dUMP (R02099, EC 2.7.1.21). Catalysed by thymidine kinase: KM031_13835.
  Deoxyuridine <=> Uracil. Deoxyuridine + Orthophosphate <=> Uracil + 2-Deoxy-D-ribose 1-phosphate (R02484, EC 2.4.2.4). Catalysed by thymidine phosphorylase: KM031_13790.
  dTMP => Thymidine. dTMP + H2O <=> Thymidine + Orthophosphate (R01569, EC 3.1.3.5, 3.1.3.89). Catalysed by 5'/3'-nucleotidase: surE; 5'-nucleotidase: KM031_09395; 5'-nucleotidase / UDP-sugar diphosphatase: KM031_03620.
  Thymidine => dTMP. ATP + Thymidine <=> ADP + dTMP (R01567, EC 2.7.1.21). Catalysed by thymidine kinase: KM031_13835.
  Thymidine <=> Thymine + 2-Deoxy-D-ribose 1-phosphate. Thymidine + Orthophosphate <=> Thymine + 2-Deoxy-D-ribose 1-phosphate (R01570, EC 2.4.2.4). Catalysed by thymidine phosphorylase: KM031_13790.
  dTTP => dTMP. dTTP + H2O <=> dTMP + Diphosphate (R11323, EC 3.6.1.9, 3.6.1.-). Catalysed by nucleoside triphosphate diphosphatase: mazG (KM031_00115); nucleoside triphosphate pyrophosphatase: KM031_09260, maf (KM031_12410).
  UTP => UMP. UTP + H2O <=> UMP + Diphosphate (R00662, EC 3.6.1.9, 3.6.1.-). Catalysed by nucleoside triphosphate diphosphatase: mazG; nucleoside triphosphate pyrophosphatase: KM031_09260, maf.
  CTP => CMP. CTP + H2O <=> CMP + Diphosphate (R00515, EC 3.6.1.9, 3.6.1.-). Catalysed by nucleoside triphosphate diphosphatase: mazG; nucleoside triphosphate pyrophosphatase: KM031_09260, maf.
  CMP => Cytidine. CMP + H2O <=> Cytidine + Orthophosphate (R00511, EC 3.1.3.5). Catalysed by 5'/3'-nucleotidase: surE; 5'-nucleotidase / UDP-sugar diphosphatase: KM031_03620.
  CMP <=> CDP. ATP + CMP <=> ADP + CDP (R00512, EC 2.7.4.25). Catalysed by CMP/dCMP kinase: KM031_13585.
  dCMP => Deoxycytidine. dCMP + H2O <=> Deoxycytidine + Orthophosphate (R01664, EC 3.1.3.5, 3.1.3.89). Catalysed by 5'/3'-nucleotidase: surE; 5'-nucleotidase: KM031_09395; 5'-nucleotidase / UDP-sugar diphosphatase: KM031_03620.
  dCMP <=> dCDP. ATP + dCMP <=> ADP + dCDP (R01665, EC 2.7.4.25). Catalysed by CMP/dCMP kinase: KM031_13585.
  2'-Deoxy-5-hydroxymethylcytidine-5'-diphosphate => 2'-Deoxy-5-hydroxymethylcytidine-5'-triphosphate. 2'-Deoxy-5-hydroxymethylcytidine-5'-diphosphate + ATP <=> 2'-Deoxy-5-hydroxymethylcytidine-5'-triphosphate + ADP (R00139, EC 2.7.4.6). Catalysed by nucleoside-diphosphate kinase: ndk.
  Deoxycytidine => Deoxyuridine. Deoxycytidine + H2O <=> Deoxyuridine + Ammonia (R02485, EC 3.5.4.5). Catalysed by cytidine deaminase: KM031_13785.
  dCTP => dUTP. dCTP + H2O <=> dUTP + Ammonia (R02325, EC 3.5.4.13). Catalysed by dCTP deaminase: KM031_01385.
  Cytidine => Uridine. Cytidine + H2O <=> Uridine + Ammonia (R01878, EC 3.5.4.5). Catalysed by cytidine deaminase: KM031_13785.
  2',3'-Cyclic UMP => 3'-UMP. 2',3'-Cyclic UMP + H2O <=> 3'-UMP (R03538, EC 3.1.4.16). Catalysed by 2',3'-cyclic-nucleotide 2'-phosphodiesterase / 3'-nucleotidase: KM031_12725; 2',3'-cyclic-nucleotide 2'-phosphodiesterase: KM031_05735.
  3'-UMP => Uridine. 3'-UMP + H2O <=> Uridine + Orthophosphate (R01877, EC 3.1.3.6). Catalysed by 2',3'-cyclic-nucleotide 2'-phosphodiesterase / 3'-nucleotidase: KM031_12725; 5'/3'-nucleotidase: surE.
  2',3'-Cyclic CMP => 3'-CMP. 2',3'-Cyclic CMP + H2O <=> 3'-CMP (R03929, EC 3.1.4.16). Catalysed by 2',3'-cyclic-nucleotide 2'-phosphodiesterase / 3'-nucleotidase: KM031_12725; 2',3'-cyclic-nucleotide 2'-phosphodiesterase: KM031_05735.
  3'-CMP => Cytidine. 3'-CMP + H2O <=> Cytidine + Orthophosphate (R02370, EC 3.1.3.6). Catalysed by 2',3'-cyclic-nucleotide 2'-phosphodiesterase / 3'-nucleotidase: KM031_12725; 5'/3'-nucleotidase: surE.

The pathway described above: Pyrimidine metabolism - Gemmobacter fulvus
KEGG pathway gfu00240
Class: Metabolism > Nucleotide metabolism

Modules complete in this genome
  Pyrimidine degradation, uracil => beta-alanine, thymine => 3-aminoisobutanoate (M00046)
  Pyrimidine ribonucleotide biosynthesis, UMP => UDP/UTP,CDP/CTP (M00052)
  Deoxyribonucleotide biosynthesis, ADP/GDP/CDP/UDP => dATP/dGTP/dCTP/dUTP (M00053)
  Pyrimidine deoxyribonucleotide biosynthesis, UDP => dTTP (M00938)
